Pyrimidine degradation in Actinobaculum 313

Genome GCF_003073475.1 (Actinomycetota); 3 of 7 orthologous groups present.

- PncA, Ureidoacrylate amidohydrolase (COG1335; EC 3.5.1.110): DDD63_RS01855 (WP_108714945.1, 219 aa), DDD63_RS02410 (WP_108715031.1, 343 aa)
- NfnB, Malonic semialdehyde reductase (COG0778; EC 1.1.1.298): DDD63_RS06520 (WP_108715688.1, 252 aa)
- YdfG, 3-hydroxy acid dehydrogenase (COG4221; 1.1.1.298;EC 1.1.1.381): DDD63_RS08200 (WP_108715958.1, 263 aa)
Not found in this genome: SsuD (COG2141), RidA (COG0251), RutF (COG1853), UraA (COG2233)
